# Thiamine metabolism - Christiangramia sp. OXR-203
KEGG pathway chrn00730
Organism: Christiangramia sp. OXR-203 (Prokaryotes > Bacteria > Bacteroidota > Christiangramia)
The steps and any description are KEGG's general ones. This genome's genes are matched to them by orthology.
Only part of this genome's gene assignments is listed here.
Class: Metabolism > Metabolism of cofactors and vitamins

Reactions:
  Thiamin monophosphate => Thiamin diphosphate. ATP + Thiamin monophosphate <=> ADP + Thiamin diphosphate (R00617, EC 2.7.4.16). Catalysed by thiamine-monophosphate kinase: thiL (T8I65_01495).
